Protein modification > targeting peptide maturation > endomembrane system > SPC endoplasmic signal peptidase complex > catalytic component SEC11
Setaria italica, MapMan bin assignment (PLAZA 5.0)

Identifier: 18.11.1.1.1
Parent bin: Protein modification > targeting peptide maturation > endomembrane system > SPC endoplasmic signal peptidase complex

Genes assigned to this bin (4):
- Seita.1G375600
- Seita.7G290400
- Seita.2G178700
- Seita.3G262500
